MapMan bin: RNA biosynthesis > RNA polymerase II-dependent transcription > transcription co-activation > MEDIATOR complex
Species: Tripterygium wilfordii
Database: MapMan bin assignment (PLAZA 5.0)
Identifier: 15.3.4.4
Parent bin: RNA biosynthesis > RNA polymerase II-dependent transcription > transcription co-activation
Child terms with annotated genes: RNA biosynthesis > RNA polymerase II-dependent transcription > transcription co-activation > MEDIATOR complex > head module (16); RNA biosynthesis > RNA polymerase II-dependent transcription > transcription co-activation > MEDIATOR complex > middle module (8); RNA biosynthesis > RNA polymerase II-dependent transcription > transcription co-activation > MEDIATOR complex > tail module (13); RNA biosynthesis > RNA polymerase II-dependent transcription > transcription co-activation > MEDIATOR complex > regulatory kinase module (6); RNA biosynthesis > RNA polymerase II-dependent transcription > transcription co-activation > MEDIATOR complex > other components (6)

RNA biosynthesis > RNA polymerase II-dependent transcription > transcription co-activation > MEDIATOR complex > head module (16):
- TWI09G1277
- TWI18G1456
- TWI79G1324
- TWI12G1051
- TWI75G1171
- TWI14G1436
- TWI36G0546
- TWI14G0435
- TWI09G1491
- TWI36G0059
- TWI18G1141
- TWI60G0494
- TWI59G1340
- TWI23G0649
- TWI38G1154
- TWI74G1059

RNA biosynthesis > RNA polymerase II-dependent transcription > transcription co-activation > MEDIATOR complex > middle module (8):
TWI31G0577, TWI36G0523, TWI39G0778, TWI53G0358, TWI56G0194, TWI63G1781, TWI74G1533, TWI77G0543

RNA biosynthesis > RNA polymerase II-dependent transcription > transcription co-activation > MEDIATOR complex > tail module (13):
TWI09G0794, TWI12G0605, TWI12G0933, TWI31G0294, TWI38G0549, TWI53G0683, TWI59G1348, TWI63G0185, TWI74G0430, TWI74G0839, TWI74G1281, TWI75G0929, TWI79G0765

RNA biosynthesis > RNA polymerase II-dependent transcription > transcription co-activation > MEDIATOR complex > regulatory kinase module (6):
- TWI32G0740
- TWI36G0336
- TWI59G0279
- TWI60G0851
- TWI60G0915
- TWI60G1144

RNA biosynthesis > RNA polymerase II-dependent transcription > transcription co-activation > MEDIATOR complex > other components (6):
- TWI31G1103
- TWI53G1609
- TWI56G1093
- TWI74G0428
- TWI77G0717
- TWI79G1384
